Larp1
Organism: Rattus norvegicus (translated from human by orthology)
Evidence: text mining, prediction, high-throughput screens or automatic expansion of pathway diagrams; not curated as such by hand
Identifier: A0A8I6GJC3

Text-mined or predicted regulation:
1. Egf acts on Larp1 [BEL-Large-Corpus; PMID 17081983]
2. Transcription factors without a cited paper, each regulates transcription of Larp1: A0A8I5ZMQ8, A6IHU9, E2f4, Egr1, Esr1, Ets1, Fos, Foxa1, Foxp1, Gata2, Gata3, Hnf4a, Prdm14, Tfap2c, Zfp263 [PAZAR, DoRothEA confidence D]; A0A8I5ZPH2, A6HTZ6, Arid2, Hbp1, Hmbox1, Irf1, Kmt2a, Myc, Mynn, Nfatc1, Prdm1, Rara, Smad5, Sox6, Tfap2a, Usf2, Zeb1, Zfx [ReMap, DoRothEA confidence D]; Atf4 [HOCOMOCO, JASPAR, ReMap, DoRothEA confidence C]; Clock, Yy1 [ARACNe-GTEx, ReMap, DoRothEA confidence C]; Mitf [PAZAR, ReMap, DoRothEA confidence B]; Znf740 [JASPAR, ReMap, DoRothEA confidence C]